Organism: Cesiribacter andamanensis AMV16. Proteins placed by automatic annotation (unreviewed entries).

Sub-pathway: thiamine diphosphate from thiamine phosphate
Step 1 of 1: thiamine-phosphate kinase (EC 2.7.4.16). Genes: thiL (ADICEAN_03329, M7NSR9)
  thiamine phosphate + ATP = thiamine diphosphate + ADP [RHEA:15913]

Pathway: thiamine diphosphate biosynthesis (cofactor biosynthesis) in Cesiribacter andamanensis AMV16.
